Murein Recycling in Leptospira wolffii serovar Khorat str Khorat H2
Subsystem of EMBL GEMs Leptospira wolffii serovar Khorat str Khorat H2, a genome-scale metabolic model of Leptospira wolffii serovar Khorat str Khorat H2. It holds 16 reactions and 13 genes.
The model file names no subsystems; reactions are grouped by the subsystem or pathway that their identifiers have in BiGG, VMH, KEGG or MetaCyc, so a group may be only a fragment of its pathway.

1. D-alanine-D-alanine dipeptidase, EC 3.4.13.22
   D-Alanyl-D-alanine + H2O => 2 D-Alanine  (cytosol)
   Genes: WP_016547411.1

2. Murein D,D-endopeptidase (murein4px4px4p) (periplasm)
   H2O + Three disacharide linked murein units (tetrapeptide crosslinked tetrapeptide (A2pm->D-ala) & tetrapeptide corsslinked tetrapeptide (A2pm->D-ala)) (middle of chain) => Three disacharide linked murein units (tetrapeptide crosslinked tetrapeptide (A2pm->D-ala), one uncrosslinked tetrapaptide) (middle of chain)  (periplasm)

3. Murein lytic transglycosylase (murein4px4p4p) (periplasm)
   Three disacharide linked murein units (tetrapeptide crosslinked tetrapeptide (A2pm->D-ala), one uncrosslinked tetrapaptide) (middle of chain) => N-Acetyl-D-glucosamine(anhydrous)N-Acetylmuramyl-tetrapeptide + Two disacharide linked murein units, tetrapeptide corsslinked tetrapeptide (A2pm->D-ala) (middle of chain)  (periplasm)
   Genes: WP_016545517.1 or WP_016547159.1 or WP_040508181.1

4. N-Acetyl-D-glucosamine(anhydrous)N-Acetylmuramyl-tetrapeptide amidase (periplasm)
   N-Acetyl-D-glucosamine(anhydrous)N-Acetylmuramyl-tetrapeptide + H2O => L-alanine-D-glutamate-meso-2,6-diaminoheptanedioate-D-alanine + N-Acetyl-D-glucosamine(anhydrous)N-Acetylmuramic acid  (periplasm)
   Genes: WP_016545362.1

5. Tetrapeptide (LalaDgluMdapDala) transport via ABC system (periplasm)
   ATP [cytosol] + H2O [cytosol] + L-alanine-D-glutamate-meso-2,6-diaminoheptanedioate-D-alanine [periplasm] => L-alanine-D-glutamate-meso-2,6-diaminoheptanedioate-D-alanine [cytosol] + ADP [cytosol] + H+ [cytosol] + Phosphate [cytosol]

6. UDP-N-acetylmuramate:L-alanyl-gamma-D-glutamyl-meso-diaminopimelate-D-alanine ligase
   L-alanine-D-glutamate-meso-2,6-diaminoheptanedioate-D-alanine + ATP + UDP-N-acetylmuramate => ADP + H+ + Phosphate + UDP-N-acetylmuramoyl-L-alanyl-D-gamma-glutamyl-meso-2,6-diaminopimelate-D-alanine  (cytosol)
   Genes: WP_016546610.1

7. UDP-N-acetylmuramoyl-L-alanyl-D-gamma-glutamyl-meso-2,6-diaminopimelate-D-alanine L,D-carboxypeptidase
   H2O + UDP-N-acetylmuramoyl-L-alanyl-D-gamma-glutamyl-meso-2,6-diaminopimelate-D-alanine => D-Alanine + UDP-N-acetylmuramoyl-L-alanyl-D-gamma-glutamyl-meso-2,6-diaminopimelate  (cytosol)

8. Murein D,D-endopeptidase (murein4px4p) (periplasm)
   H2O + Two disacharide linked murein units, tetrapeptide corsslinked tetrapeptide (A2pm->D-ala) (middle of chain) => Two linked disacharide tetrapeptide murein units (uncrosslinked, middle of chain)  (periplasm)

9. Murein lytic transglycosylase (murein4p4p) (periplasm)
   Two linked disacharide tetrapeptide murein units (uncrosslinked, middle of chain) => 2 N-Acetyl-D-glucosamine(anhydrous)N-Acetylmuramyl-tetrapeptide  (periplasm)
   Genes: WP_016545517.1 or WP_016547159.1 or WP_040508181.1

10. Murein L,D-endopeptidase (murein3px3p) (periplasm)
   H2O + Two disacharide linked murein units, tripeptide crosslinked tripeptide (A2pm->A2pm) (middle of chain) => Two linked disacharide tripeptide murein units (uncrosslinked, middle of chain)  (periplasm)
   Genes: WP_016546334.1 or WP_016546415.1 or WP_016546527.1 or WP_016546716.1 or WP_016546947.1 or WP_016547016.1 or WP_052006501.1

11. Murein lytic transglycosylase (murein3p3p) (periplasm)
   Two linked disacharide tripeptide murein units (uncrosslinked, middle of chain) => 2 N-Acetyl-D-glucosamine(anhydrous)N-Acetylmuramyl-tripeptide  (periplasm)
   Genes: WP_016545517.1 or WP_016547159.1 or WP_040508181.1

12. N-Acetyl-D-glucosamine(anhydrous)N-Acetylmuramyl-tripeptide amidase (periplasm)
   N-Acetyl-D-glucosamine(anhydrous)N-Acetylmuramyl-tripeptide + H2O => L-alanine-D-glutamate-meso-2,6-diaminoheptanedioate + N-Acetyl-D-glucosamine(anhydrous)N-Acetylmuramic acid  (periplasm)
   Genes: WP_016545362.1

13. Tripeptide (LalaDgluMdap) transport via ABC system (periplasm)
   ATP [cytosol] + H2O [cytosol] + L-alanine-D-glutamate-meso-2,6-diaminoheptanedioate [periplasm] => L-alanine-D-glutamate-meso-2,6-diaminoheptanedioate [cytosol] + ADP [cytosol] + H+ [cytosol] + Phosphate [cytosol]

14. UDP-N-acetylmuramate:L-alanyl-gamma-D-glutamyl-meso-diaminopimelate ligase
   L-alanine-D-glutamate-meso-2,6-diaminoheptanedioate + ATP + UDP-N-acetylmuramate => ADP + H+ + Phosphate + UDP-N-acetylmuramoyl-L-alanyl-D-gamma-glutamyl-meso-2,6-diaminopimelate  (cytosol)
   Genes: WP_016546610.1

15. Murein L,D-endopeptidase (murein5px3p) (periplasm)
   H2O + Two disacharide linked murein units, pentapeptide corsslinked tripeptide (A2pm->A2pm) (middle of chain) => Two linked disacharide pentapeptide and tripeptide murein units (uncrosslinked, middle of chain)  (periplasm)
   Genes: WP_016546334.1 or WP_016546415.1 or WP_016546527.1 or WP_016546716.1 or WP_016546947.1 or WP_016547016.1 or WP_052006501.1

16. Murein lytic transglycosylase (murein4p3p) (periplasm)
   Two linked disacharide tetrapeptide and tripeptide murein units (uncrosslinked, middle of chain) => N-Acetyl-D-glucosamine(anhydrous)N-Acetylmuramyl-tripeptide + N-Acetyl-D-glucosamine(anhydrous)N-Acetylmuramyl-tetrapeptide  (periplasm)
   Genes: WP_016545517.1 or WP_016547159.1 or WP_040508181.1

Genes: WP_016545362.1, WP_016547411.1, WP_016546334.1, WP_016546415.1, WP_016546527.1, WP_016546716.1, WP_016546947.1, WP_016547016.1, WP_052006501.1, WP_016545517.1, WP_016547159.1, WP_040508181.1, WP_016546610.1